# External stimuli response > pathogen > defense mechanisms > defensin activities > defensin (PDF1)

Organism: Arabidopsis thaliana
Source: MapMan bin assignment (PLAZA 5.0)

Genes assigned to this bin (7):
- PDF1.2 (plant defensin 1.2)
- PDF1.2c (plant defensin 1.2C)
- LCR67 (low-molecular-weight cysteine-rich 67)
- PDF1.3 (plant defensin 1.3)
- PDF1.4 (defensin-like protein)
- PDF1.5 (plant defensin 1.5)
- PDF1.2b (plant defensin 1.2b)

Identifier: 26.9.3.2.1
Parent bin: External stimuli response > pathogen > defense mechanisms > defensin activities
